Pathway: Benzoate degradation - Kosakonia sp. MUSA4
KEGG pathway kou00362
Organism: Kosakonia sp. MUSA4 (Prokaryotes > Bacteria > Enterobacteria > Kosakonia)
Derived from the reference map by orthology, which does not show that the pathway is active here.
Class: Metabolism > Xenobiotics biodegradation and metabolism

Reactions
Cyclohexane-1-carboxylate => trans-4-Hydroxycyclohexanecarboxylate. Cyclohexane-1-carboxylate + 2 Reduced ferredoxin + Oxygen + 2 H+ <=> trans-4-Hydroxycyclohexanecarboxylate + 2 Oxidized ferredoxin + H2O (R13327, EC 1.14.15.40). Catalysed by ferredoxin, 2Fe-2S: fdx (C0557_18745).
2-Hydroxymuconate <=> gamma-Oxalocrotonate (R03966, EC 5.3.2.6). Catalysed by 4-oxalocrotonate tautomerase: C0557_12215.
3-Oxoadipyl-CoA => Succinyl-CoA + Acetyl-CoA. Succinyl-CoA + Acetyl-CoA <=> CoA + 3-Oxoadipyl-CoA (R00829, EC 2.3.1.16). Catalysed by acetyl-CoA acyltransferase: fadA (C0557_27495).
2-Carboxy-2,5-dihydro-5-oxofuran-2-acetate <=> 2-Oxo-2,3-dihydrofuran-5-acetate. 2-Carboxy-2,5-dihydro-5-oxofuran-2-acetate <=> 2-Oxo-2,3-dihydrofuran-5-acetate + CO2 (R03470, EC 4.1.1.44). Catalysed by 4-carboxymuconolactone decarboxylase: C0557_12745.
3-Hydroxypimeloyl-CoA => 3-Oxopimeloyl-CoA. 3-Hydroxypimeloyl-CoA + NAD+ <=> 3-Oxopimeloyl-CoA + NADH + H+ (R05305, EC 1.1.1.35). Catalysed by 3-hydroxyacyl-CoA dehydrogenase / enoyl-CoA hydratase / 3-hydroxybutyryl-CoA epimerase: fadJ (C0557_17620); 3-hydroxyacyl-CoA dehydrogenase / enoyl-CoA hydratase / 3-hydroxybutyryl-CoA epimerase / enoyl-CoA isomerase: fadB (C0557_27500).
3-Oxopimeloyl-CoA => Glutaryl-CoA. 3-Oxopimeloyl-CoA + CoA <=> Glutaryl-CoA + Acetyl-CoA (R05586, EC 2.3.1.16). Catalysed by acetyl-CoA acyltransferase: fadA.
Crotonoyl-CoA => (S)-3-Hydroxybutanoyl-CoA. (S)-3-Hydroxybutanoyl-CoA <=> Crotonoyl-CoA + H2O (R03026, EC 4.2.1.17). Catalysed by 3-hydroxyacyl-CoA dehydrogenase / enoyl-CoA hydratase / 3-hydroxybutyryl-CoA epimerase: fadJ; 3-hydroxyacyl-CoA dehydrogenase / enoyl-CoA hydratase / 3-hydroxybutyryl-CoA epimerase / enoyl-CoA isomerase: fadB.
(S)-3-Hydroxybutanoyl-CoA => Acetoacetyl-CoA. (S)-3-Hydroxybutanoyl-CoA + NADP+ <=> Acetoacetyl-CoA + NADPH + H+ (R01976, EC 1.1.1.157). Catalysed by 3-hydroxybutyryl-CoA dehydrogenase: C0557_22785.
Acetoacetyl-CoA => Acetyl-CoA. 2 Acetyl-CoA <=> CoA + Acetoacetyl-CoA (R00238, EC 2.3.1.16, 2.3.1.9). Catalysed by acetyl-CoA C-acetyltransferase: C0557_15915, C0557_15935, C0557_21095, C0557_25965; acetyl-CoA acyltransferase: fadA.
